MapMan bin: Solute transport > carrier-mediated transport > TOC superfamily > transport protein (NiCoT)
Species: Pisum sativum
Database: MapMan bin assignment (PLAZA 5.0)
Identifier: 24.2.6.3
Parent bin: Solute transport > carrier-mediated transport > TOC superfamily

Genes assigned to this bin (2):
- Psat7g138480
- Psat5g001480
